Organism: Alteraurantiacibacter aquimixticola. Proteins placed by automatic annotation (unreviewed entries).

Sub-pathway: succinyl-CoA from propanoyl-CoA
Step 1 of 3: propionyl-CoA carboxylase (EC 6.4.1.3). Genes: E5222_00195 (A0A4T3F5Q0)
  propanoyl-CoA + hydrogencarbonate + ATP = (S)-methylmalonyl-CoA + ADP + phosphate + H(+) [RHEA:23720]

Pathway: propanoyl-CoA degradation (metabolic intermediate metabolism) in Alteraurantiacibacter aquimixticola.
